Protoheme biosynthesis in Pseudomonas agarici

Class: Porphyrin-containing compound metabolism. Proteins placed by automatic annotation (unreviewed entries).

Sub-pathway: protoheme from protoporphyrin-IX
Step 1 of 1: protoporphyrin ferrochelatase (EC 4.98.1.1); coproporphyrin ferrochelatase (EC 4.99.1.9). Genes: hemH (AWM79_03040, A0A0X1SX81)
  heme b + 2 H(+) = protoporphyrin IX + Fe(2+) [RHEA:22584]
  Fe-coproporphyrin III + 2 H(+) = coproporphyrin III + Fe(2+) [RHEA:49572]

Not placed at a step:
Other members. Genes: AWM79_02260 (A0A0X1SXF1)
